YAP1- and WWTR1 (TAZ)-stimulated gene expression

Organism: Danio rerio
Source: Reactome R-DRE-2032785; GO: transcription initiation at RNA polymerase II promoter (GO:0006367)

Inferred computationally, by protein orthology, from the curated human pathway; names of forms and residue numbers follow that pathway's proteins.

Parent pathway: Generic Transcription Pathway

References, PMID: 20452772, 16332960

Steps (the source gives no order):

Step 1: YAP1 binds TEAD1
Reaction: YAP1 + TEAD1 → TEAD1:YAP1
Location: nucleoplasm
Where:
  TEAD1:YAP1 = complex of YAP1, TEAD1
References, PMID: 19324876
Follows, from another pathway: Translocation of YAP1 to the nucleus (in Signaling by Hippo)

Step 2: YAP1 binds TEAD2
Reaction: TEAD2 + YAP1 → TEAD2:YAP1
Location: nucleoplasm
Where:
  TEAD2:YAP1 = complex of TEAD2, YAP1
References, PMID: 19324876
Follows, from another pathway: Translocation of YAP1 to the nucleus (in Signaling by Hippo)

Step 3: WWTR1 (TAZ) binds TEAD
Reaction: TEAD1 + WWTR1 → TEAD:WWTR1(TAZ)
Location: nucleoplasm
Where:
  TEAD:WWTR1(TAZ) = complex of TEAD1, WWTR1
References, PMID: 19324876, 19324877
Follows, from another pathway: Translocation of WWTR1 (TAZ) to the nucleus (in Signaling by Hippo)

Step 4: WWTR1 (TAZ), TBX5, and PCAF form a complex
Reaction: tbx5a + KAT2B + WWTR1 → TBX5:WWTR1:PCAF
Location: nucleoplasm
Where:
  TBX5:WWTR1:PCAF = complex of tbx5a, KAT2B, WWTR1
References, PMID: 16332960
Follows, from another pathway: Translocation of WWTR1 (TAZ) to the nucleus (in Signaling by Hippo)

Genes (5): A0A8M3B730, kat2b, tbx5a, wwtr1, yap1